Adenosylcobalamin biosynthesis in Dinghuibacter silviterrae

Class: Cofactor biosynthesis. Proteins placed by automatic annotation (unreviewed entries).

Sub-pathway: adenosylcobalamin from cob(II)yrinate a,c-diamide
Step 2 of 7: corrinoid adenosyltransferase (EC 2.5.1.17). Genes: EDB95_1445 (A0A4R8DTE7)
  2 cob(II)alamin + reduced [electron-transfer flavoprotein] + 2 ATP = 2 adenosylcob(III)alamin + 2 triphosphate + oxidized [electron-transfer flavoprotein] + 3 H(+) [RHEA:28671]
  2 cob(II)yrinate a,c diamide + reduced [electron-transfer flavoprotein] + 2 ATP = 2 adenosylcob(III)yrinate a,c-diamide + 2 triphosphate + oxidized [electron-transfer flavoprotein] + 3 H(+) [RHEA:11528]
Step 5 of 7: adenosylcobinamide-phosphate guanylyltransferase (EC 2.7.7.62); adenosylcobinamide kinase (EC 2.7.1.156). Genes: EDB95_1098 (A0A4R8DSE3)
  adenosylcob(III)inamide phosphate + GTP + H(+) = adenosylcob(III)inamide-GDP + diphosphate [RHEA:22712]
  adenosylcob(III)inamide + ATP = adenosylcob(III)inamide phosphate + ADP + H(+) [RHEA:15769]
  adenosylcob(III)inamide + GTP = adenosylcob(III)inamide phosphate + GDP + H(+) [RHEA:15765]
Step 7 of 7: adenosylcobinamide-GDP ribazoletransferase (EC 2.7.8.26). Genes: cobS (EDB95_1095, A0A4R8DQL2)
  alpha-ribazole 5'-phosphate + adenosylcob(III)inamide-GDP = adenosylcob(III)alamin 5'-phosphate + GMP + H(+) [RHEA:23560]
  alpha-ribazole + adenosylcob(III)inamide-GDP = adenosylcob(III)alamin + GMP + H(+) [RHEA:16049]
